Purine catabolism in Christensenella timonensis DSM 102800
Subsystem of AGORA2 Christensenella timonensis DSM 102800, a genome-scale metabolic model of Christensenella timonensis DSM 102800, version 2.01. It holds 7 reactions and 4 genes.

1. 5-Nucleotidase (IMP), EC 3.1.3.5, 3.1.3.99
   H2O + IMP -> Inosine + phosphate  (cytosol)
   Genes: BN6471_RS01150 or BN6471_RS09390

2. Purine-Nucleoside Phosphorylase (Inosine), EC 2.4.2.1, 2.4.2.15
   Inosine + phosphate <-> Hypoxanthine + alpha-D-Ribose 1-phosphate  (cytosol)
   Genes: BN6471_RS09440

3. Purine-Nucleoside Phosphorylase (Deoxyinosine), EC 2.4.2.1, 2.4.2.4
   Deoxyinosine + phosphate <-> 2-Deoxy-D-ribose 1-phosphate + Hypoxanthine  (cytosol)
   Genes: BN6471_RS09440

4. Purine-Nucleoside Phosphorylase (Deoxyadenosine), EC 2.4.2.1
   2-deoxyadenosine + phosphate <-> 2-Deoxy-D-ribose 1-phosphate + Adenine  (cytosol)
   Genes: BN6471_RS09440

5. Purine-Nucleoside Phosphorylase (Deoxyguanosine), EC 2.4.2.1, 2.4.2.4
   Deoxyguanosine + phosphate <-> 2-Deoxy-D-ribose 1-phosphate + Guanine  (cytosol)
   Genes: BN6471_RS09440

6. Purine-Nucleoside Phosphorylase (Guanosine), EC 2.4.2.1, 2.4.2.15
   Guanosine + phosphate <-> Guanine + alpha-D-Ribose 1-phosphate  (cytosol)
   Genes: BN6471_RS09440

7. Guanosine 5-Triphosphate Pyrophosphohydrolase, EC 3.6.1.19
   GTP + H2O -> GMP + H+ + Diphosphate  (cytosol)
   Genes: BN6471_RS11505